Pathway: Sulfoquinovose metabolism - Micromonospora terminaliae
KEGG pathway mtem00566
Organism: Micromonospora terminaliae (Prokaryotes > Bacteria > Actinomycetota > Micromonospora)
Genes are placed on KEGG's reference pathway by orthology. The organism may not use every step.

## Reactions
  6-Deoxy-6-sulfo-D-fructose 1-phosphate => (2S)-3-Sulfolactaldehyde. 6-Deoxy-6-sulfo-D-fructose 1-phosphate <=> Glycerone phosphate + (2S)-3-Sulfolactaldehyde (R10760, EC 4.1.2.57). Catalysed by sulfofructosephosphate aldolase: GCE86_03295.
  (2R)-3-Sulfolactate <=> 3-Sulfopyruvate. (2R)-3-Sulfolactate + NAD+ <=> 3-Sulfopyruvate + NADH + H+ (R07136, EC 1.1.1.37). Catalysed by malate dehydrogenase: mdh (GCE86_21470).
